O-Antigen repeat unit biosynthesis - Sphingobacterium zhuxiongii
KEGG pathway sphe00542
Organism: Sphingobacterium zhuxiongii (Prokaryotes > Bacteria > Bacteroidota > Sphingobacterium)
Derived from the reference map by orthology, which does not show that the pathway is active here.
Class: Metabolism > Glycan biosynthesis and metabolism

O-antigen is a repetitive glycan polymer synthesized as the most variable part in the lipopolysaccharide (LPS) biosynthesis (map00541). Structural diversity of O-antigen repeat units results from genetic diversity as summarized here for completely sequenced Escherichia coli genomes, many of which are for pathogenic strains.

[Genes]
* GFH32_08530: undecaprenyl/decaprenyl-phosphate alpha-N-acetylglucosaminyl 1-phosphate transferase [K02851; EC 2.7.8.33, 2.7.8.35]
